Organism: Halorubrum trapanicum. Proteins placed by automatic annotation (unreviewed entries).

Member: coenzyme F420-1:gamma-L-glutamate ligase (EC 6.3.2.34); coenzyme F420-0:L-glutamate ligase (EC 6.3.2.31). Genes: cofE (J2744_000590, A0A8J7R6Q6)
  oxidized coenzyme F420-1 + GTP + L-glutamate = oxidized coenzyme F420-2 + GDP + phosphate + H(+) [RHEA:30523]
  oxidized coenzyme F420-0 + GTP + L-glutamate = oxidized coenzyme F420-1 + GDP + phosphate + H(+) [RHEA:30555]
Member: 2-phospho-L-lactate guanylyltransferase (EC 2.7.7.68). Genes: cofC (J2744_000632, A0A8J7R6D1)
  (2S)-2-phospholactate + GTP + H(+) = (2S)-lactyl-2-diphospho-5'-guanosine + diphosphate [RHEA:63424]
Member: 2-phospho-L-lactate transferase (EC 2.7.8.28). Genes: cofD (J2744_001188, A0A8J7R8E6)
  (2S)-lactyl-2-diphospho-5'-guanosine + 7,8-didemethyl-8-hydroxy-5-deazariboflavin = oxidized coenzyme F420-0 + GMP + H(+) [RHEA:63444]
Other members. Genes: J2744_002257 (A0A8J7UP89)

Pathway: coenzyme F420 biosynthesis (cofactor biosynthesis) in Halorubrum trapanicum.
